# Coenzyme metabolism > thiamine pyrophosphate biosynthesis > thiazole moiety

Organism: Zea mays
Source: MapMan bin assignment (MapMan store resource 537)

Coenzyme metabolism > thiamine pyrophosphate biosynthesis > thiazole moiety > thiazole synthase (Thi1) (2):
- LOC542715 (thiamine biosynthesis 2)
- LOC542714 (thiamine biosynthesis 1)

Coenzyme metabolism > thiamine pyrophosphate biosynthesis > thiazole moiety > hydroxyethylthiazole kinase (HETK) (1):
LOC103635163

Identifier: 7.2.2
Parent bin: Coenzyme metabolism > thiamine pyrophosphate biosynthesis
Child terms with annotated genes: Coenzyme metabolism > thiamine pyrophosphate biosynthesis > thiazole moiety > thiazole synthase (Thi1) (2); Coenzyme metabolism > thiamine pyrophosphate biosynthesis > thiazole moiety > hydroxyethylthiazole kinase (HETK) (1)
